# N-Glycan biosynthesis - Ceratina calcarata (carpenter bee)
KEGG pathway ccal00510
Organism: Ceratina calcarata (carpenter bee) (Eukaryotes > Animals > Insects > Hymenoptera)
Genes are placed on KEGG's reference pathway by orthology. The organism may not use every step.
Class: Metabolism > Glycan biosynthesis and metabolism

N-glycans or asparagine-linked glycans are major constituents of glycoproteins in eukaryotes. N-glycans are covalently attached to asparagine with the consensus sequence of Asn-X-Ser/Thr by an N-glycosidic bond, GlcNAc b1- Asn. Biosynthesis of N-glycans begins on the cytoplasmic face of the ER membrane with the transferase reaction of UDP-GlcNAc and the lipid-like precursor P-Dol (dolichol phosphate) to generate GlcNAc a1- PP-Dol. After sequential addition of monosaccharides by ALG glycosyltransferases, the N-glycan precursor is attached by the OST (oligosaccharyltransferase) complex to the polypeptide chain that is being synthesized and translocated through the ER membrane. The protein-bound N-glycan precursor is subsequently trimmed, extended, and modified in the ER and Golgi by a complex series of reactions catalyzed by membrane-bound glycosidases and glycosyltransferases. N-glycans thus synthesized are classified into three types: high-mannose type, complex type, and hybrid type. Defects in N-glycan biosynthesis lead to a variety of human diseases known as congenital disorders of glycosylation.

N-glycan precursor biosynthesis (module M00055, complete in this genome)
Step 1: Dolichyl phosphate => N-Acetyl-D-glucosaminyldiphosphodolichol. UDP-N-acetyl-alpha-D-glucosamine + Dolichyl phosphate <=> UMP + N-Acetyl-D-glucosaminyldiphosphodolichol (R05969, EC 2.7.8.15). Catalysed by UDP-N-acetylglucosamine--dolichyl-phosphate N-acetylglucosaminephosphotransferase: Alg7 (108622354).
Step 2: N-Acetyl-D-glucosaminyldiphosphodolichol => N,N'-Chitobiosyldiphosphodolichol. UDP-N-acetyl-D-glucosamine + N-Acetyl-D-glucosaminyldiphosphodolichol <=> UDP + N,N'-Chitobiosyldiphosphodolichol (R05970, EC 2.4.1.141). Catalysed by beta-1,4-N-acetylglucosaminyltransferase: Alg13 (108624206); beta-1,4-N-acetylglucosaminyltransferase: Alg14 (113464495).
Step 3: N,N'-Chitobiosyldiphosphodolichol => (GlcNAc)2 (Man)1 (PP-Dol)1. GDP-D-mannose + N,N'-Chitobiosyldiphosphodolichol <=> GDP + G00003 (R05972, EC 2.4.1.142). Catalysed by beta-1,4-mannosyltransferase: 108629365.
Step 4: (GlcNAc)2 (Man)1 (PP-Dol)1 => (GlcNAc)2 (Man)2 (PP-Dol)1. GDP-D-mannose + G00003 <=> GDP + G00004 (R05973, EC 2.4.1.132). Catalysed by alpha-1,3/alpha-1,6-mannosyltransferase: Alg2 (108626003).
Step 5: (GlcNAc)2 (Man)2 (PP-Dol)1 => (GlcNAc)2 (Man)3 (PP-Dol)1. GDP-D-mannose + G00004 <=> GDP + G00005 (R06238, EC 2.4.1.257). Catalysed by alpha-1,3/alpha-1,6-mannosyltransferase: Alg2.
Step 6: (GlcNAc)2 (Man)3 (PP-Dol)1 => (GlcNAc)2 (Man)4 (PP-Dol)1. G00005 + GDP-D-mannose <=> G10526 + GDP (R06127, EC 2.4.1.131). Catalysed by alpha-1,2-mannosyltransferase: 108629172.
Step 7: (GlcNAc)2 (Man)4 (PP-Dol)1 => (GlcNAc)2 (Man)5 (PP-Dol)1. G10526 + GDP-D-mannose <=> G00006 + GDP (R06128, EC 2.4.1.131). Catalysed by alpha-1,2-mannosyltransferase: 108629172.
Step 8: (GlcNAc)2 (Man)5 (PP-Dol)1 => (GlcNAc)2 (Man)6 (PP-Dol)1. Dolichyl phosphate D-mannose + G00006 <=> Dolichyl phosphate + G10595 (R06258, EC 2.4.1.258). Catalysed by alpha-1,3-mannosyltransferase: Alg3 (113464335).
Step 9: (GlcNAc)2 (Man)6 (PP-Dol)1 => (GlcNAc)2 (Man)7 (PP-Dol)1. Dolichyl phosphate D-mannose + G10595 <=> Dolichyl phosphate + G10596 (R06259, EC 2.4.1.259). Catalysed by alpha-1,2-mannosyltransferase: Alg9 (108622699).
Step 10: (GlcNAc)2 (Man)7 (PP-Dol)1 => (GlcNAc)2 (Man)8 (PP-Dol)1. Dolichyl phosphate D-mannose + G10596 <=> Dolichyl phosphate + G10597 (R06260, EC 2.4.1.260). Catalysed by alpha-1,6-mannosyltransferase: Alg12 (108623949).
Step 11: (GlcNAc)2 (Man)8 (PP-Dol)1 => (GlcNAc)2 (Man)9 (PP-Dol)1. Dolichyl phosphate D-mannose + G10597 <=> Dolichyl phosphate + G00007 (R06261, EC 2.4.1.261). Catalysed by alpha-1,2-mannosyltransferase: Alg9.
Step 12: From the substrate of step 1: Dolichyl phosphate => Dolichyl beta-D-glucosyl phosphate. UDP-glucose + Dolichyl phosphate <=> UDP + Dolichyl beta-D-glucosyl phosphate (R01005, EC 2.4.1.117). Catalysed by dolichyl-phosphate beta-glucosyltransferase: wol (108623034).
Step 13: Dolichyl beta-D-glucosyl phosphate + (GlcNAc)2 (Man)9 (PP-Dol)1 => (Glc)1 (GlcNAc)2 (Man)9 (PP-Dol)1. Dolichyl D-glucosyl phosphate + G00007 <=> Dolichyl phosphate + G10598 (R06262, EC 2.4.1.267). Catalysed by alpha-1,3-glucosyltransferase: 108626913.
Step 14: (Glc)1 (GlcNAc)2 (Man)9 (PP-Dol)1 => (Glc)2 (GlcNAc)2 (Man)9 (PP-Dol)1. Dolichyl D-glucosyl phosphate + G10598 <=> Dolichyl phosphate + G10599 (R06263, EC 2.4.1.265). Catalysed by alpha-1,3-glucosyltransferase: xit (108626935).
Step 15: (Glc)2 (GlcNAc)2 (Man)9 (PP-Dol)1 => (Glc)3 (GlcNAc)2 (Man)9 (PP-Dol)1. Dolichyl D-glucosyl phosphate + G10599 <=> Dolichyl phosphate + G00008 (R06264, EC 2.4.1.256). Catalysed by alpha-1,2-glucosyltransferase: Alg10 (108624102).

N-glycan precursor trimming (module M00073, complete in this genome)
Step 1: (Glc)3 (GlcNAc)2 (Man)9 (Asn)1 => (Glc)2 (GlcNAc)2 (Man)9 (Asn)1. H2O + G00009 <=> beta-D-Glucose + G00171 (R05979, EC 3.2.1.106). Catalysed by mannosyl-oligosaccharide glucosidase: GCS1 (108631859).
Step 2: (Glc)2 (GlcNAc)2 (Man)9 (Asn)1 => (Glc)1 (GlcNAc)2 (Man)9 (Asn)1. H2O + G00171 <=> D-Glucose + G00010 (R05980, EC 3.2.1.207). Catalysed by mannosyl-oligosaccharide alpha-1,3-glucosidase: GCS2alpha (108629827).
Step 3: (Glc)1 (GlcNAc)2 (Man)9 (Asn)1 => (GlcNAc)2 (Man)9 (Asn)1. H2O + G00010 <=> D-Glucose + G00011 (R05981, EC 3.2.1.207). Catalysed by mannosyl-oligosaccharide alpha-1,3-glucosidase: GCS2alpha.
Step 4: (GlcNAc)2 (Man)9 (Asn)1 => (GlcNAc)2 (Man)8 (Asn)1. H2O + G00011 <=> D-Mannose + G10694 (R06722, EC 3.2.1.209). Catalysed by endoplasmic reticulum Man9GlcNAc2 1,2-alpha-mannosidase: alpha-Man-Ib (108622226).
Step 5: (GlcNAc)2 (Man)8 (Asn)1 => (GlcNAc)2 (Man)5 (Asn)1. G10694 + 3 H2O <=> G00012 + 3 D-Mannose (R12479, EC 3.2.1.113). Catalysed by mannosyl-oligosaccharide alpha-1,2-mannosidase: alpha-Man-Ia (108624370).

N-glycan biosynthesis, complex type (module M00075, partly present)
Step 1: (GlcNAc)3 (Man)5 (Asn)1 => (GlcNAc)3 (Man)3 (Asn)1. G00013 + 2 H2O <=> G00014 + 2 alpha-D-Mannose (R05984, EC 3.2.1.114). Catalysed by alpha-mannosidase II: alpha-Man-IIa (108623658).
Step 2: (GlcNAc)3 (Man)3 (Asn)1 => (GlcNAc)4 (Man)3 (Asn)1. UDP-N-acetyl-D-glucosamine + G00014 <=> UDP + G00015 (R05985, EC 2.4.1.143). Catalysed by alpha-1,6-mannosyl-glycoprotein beta-1,2-N-acetylglucosaminyltransferase: Mgat2 (108630784).
Step 3: (GlcNAc)4 (Man)3 (Asn)1 => (GlcNAc)5 (Man)3 (Asn)1. UDP-N-acetyl-D-glucosamine + G00015 <=> UDP + G00019 (R05986, EC 2.4.1.144). Catalysed by beta-1,4-mannosyl-glycoprotein beta-1,4-N-acetylglucosaminyltransferase: Mgat3 (108622333).
Step 4: From the product of step 2: (GlcNAc)4 (Man)3 (Asn)1 => (GlcNAc)5 (Man)3 (Asn)1. UDP-N-acetyl-D-glucosamine + G00015 <=> UDP + G00020 (R05987, EC 2.4.1.145). Catalysed by alpha-1,3-mannosylglycoprotein beta-1,4-N-acetylglucosaminyltransferase A/B: Mgat4a (108625778).
Step 5: (GlcNAc)5 (Man)3 (Asn)1 => (GlcNAc)6 (Man)3 (Asn)1. Reaction R05991. No gene is listed for this step.
Step 6: (GlcNAc)6 (Man)3 (Asn)1 => (GlcNAc)7 (Man)3 (Asn)1. Reaction R05992. No gene is listed for this step.
Step 7: From the product of step 2: (GlcNAc)4 (Man)3 (Asn)1 => Core fucose. GDP-L-fucose + G00015 <=> GDP + Core fucose (R05988, EC 2.4.1.68). Catalysed by glycoprotein 6-alpha-L-fucosyltransferase: FucT6 (108627229).
Step 8: Core fucose => (Gal)2 (GlcNAc)4 (LFuc)1 (Man)3 (Asn)1. Reaction R05989. No gene is listed for this step.
Step 9: (Gal)2 (GlcNAc)4 (LFuc)1 (Man)3 (Asn)1 => DS 3. Reaction R05990. No gene is listed for this step.

Further reactions
- (Glc)3 (GlcNAc)2 (Man)9 (PP-Dol)1 + Protein asparagine => Dolichyl diphosphate + (Glc)3 (GlcNAc)2 (Man)9 (Asn)1. Protein asparagine + G00008 <=> Dolichyl diphosphate + G00009 (R05976, EC 2.4.99.18). Catalysed by dolichyl-diphosphooligosaccharide---protein glycosyltransferase subunit 4: 108626734; dolichyl-diphosphooligosaccharide---protein glycosyltransferase: Stt3A (108624314), Stt3B (108632023); dolichyl-diphosphooligosaccharide---protein glycosyltransferase subunit 1 (ribophorin I): 113464713; dolichyl-diphosphooligosaccharide---protein glycosyltransferase subunit 2 (ribophorin II): OstDelta (108622376); dolichyl-diphosphooligosaccharide---protein glycosyltransferase subunit DAD1/OST2: Dad1 (108629858); dolichyl-diphosphooligosaccharide---protein glycosyltransferase subunit DDOST/WBP1: Ost48 (108624946); dolichyl-diphosphooligosaccharide---protein glycosyltransferase subunit MAGT1/TUSC3: Ostgamma (108622236); oligosaccharyltransferase complex subunit OSTC: 108630244; transmembrane protein 258: kud (108625694); dolichyl-diphosphooligosaccharide--protein glycosyltransferase subunit KCP2: 108630239.
- Dolichol => Dolichyl phosphate. CTP + Dolichol <=> CDP + Dolichyl phosphate (R01018, EC 2.7.1.108). Catalysed by dolichol kinase: Dolk (108622046).
- GDP-mannose + Dolichyl phosphate => Dolichyl phosphate D-mannose. GDP-mannose + Dolichyl phosphate <=> GDP + Dolichyl phosphate D-mannose (R01009, EC 2.4.1.83). Catalysed by dolichol phosphate-mannose biosynthesis regulatory protein: 108621926; dolichol-phosphate mannosyltransferase subunit 3: 108624405, Dpm3 (108628087), 108630157, 108632320.
- (GlcNAc)2 (Man)5 (Asn)1 => (GlcNAc)3 (Man)5 (Asn)1. UDP-N-acetyl-D-glucosamine + G00012 <=> UDP + G00013 (R05983, EC 2.4.1.101). Catalysed by alpha-1,3-mannosyl-glycoprotein beta-1,2-N-acetylglucosaminyltransferase: Mgat1 (108630178).
- Dolichyl diphosphate => Dolichyl phosphate. Dolichyl diphosphate + H2O <=> Dolichyl phosphate + Orthophosphate (R01004, EC 3.6.1.43). Catalysed by dolichyldiphosphatase: 108629743.
- Polyprenol => Dolichol. Dolichol + NADP+ <=> Polyprenol + NADPH + H+ (R12299, EC 1.3.1.94). Catalysed by 3-oxo-5-alpha-steroid 4-dehydrogenase 3 / polyprenol reductase: 108631761.
- ditrans,polycis-Polyprenal => Dolichal. Dolichal + NADP+ <=> ditrans,polycis-Polyprenal + NADPH + H+ (R13444, EC 1.3.1.94). Catalysed by 3-oxo-5-alpha-steroid 4-dehydrogenase 3 / polyprenol reductase: 108631761.

Interactions and regulation (reference wiring, genes placed by orthology)
- alpha-Man-Ib is linked to alpha-Man-Ia (relation type not given).
- alpha-Man-Ia is linked to Mgat1 (relation type not given).

Modules complete in this genome
- N-glycan precursor biosynthesis (M00055)
- N-glycosylation by oligosaccharyltransferase (M00072)
- N-glycan precursor trimming (M00073)
